D-ribose degradation in Glutamicibacter uratoxydans

Class: Carbohydrate metabolism. Proteins placed by automatic annotation (unreviewed entries).

Sub-pathway: D-ribose 5-phosphate from beta-D-ribopyranose
Step 2 of 2: ribokinase (EC 2.7.1.15). Genes: rbsK (AUR04nite_13580, A0A4Y4DLL8)
  D-ribose + ATP = D-ribose 5-phosphate + ADP + H(+) [RHEA:13697]
